DTTP biosynthesis in Photobacterium frigidiphilum

Class: Pyrimidine metabolism. Proteins placed by automatic annotation (unreviewed entries).

Member: thymidylate synthase (EC 2.1.1.45). Genes: thyA (C9J12_19620, A0A2T3JB53)
  dUMP + (6R)-5,10-methylene-5,6,7,8-tetrahydrofolate = 7,8-dihydrofolate + dTMP [RHEA:12104]
